Organism: Nonomuraea pusilla. Proteins placed by automatic annotation (unreviewed entries).

Sub-pathway: L-tryptophan from chorismate
Step 1 of 5: anthranilate synthase (EC 4.1.3.27). Genes: SAMN05660976_03397 (A0A1H7T963)
  chorismate + L-glutamine = anthranilate + pyruvate + L-glutamate + H(+) [RHEA:21732]
Step 2 of 5: anthranilate phosphoribosyltransferase (EC 2.4.2.18). Genes: trpD (SAMN05660976_00463, A0A1H7GQI5), trpD (SAMN05660976_01954, A0A1H7N8S9)
  N-(5-phospho-beta-D-ribosyl)anthranilate + diphosphate = 5-phospho-alpha-D-ribose 1-diphosphate + anthranilate [RHEA:11768]
Step 3 of 5: phosphoribosylanthranilate isomerase (EC 5.3.1.24). Genes: trpF (SAMN05660976_03382, A0A1H7T7T8)
  N-(5-phospho-beta-D-ribosyl)anthranilate = 1-(2-carboxyphenylamino)-1-deoxy-D-ribulose 5-phosphate [RHEA:21540]
Step 4 of 5: indole-3-glycerol-phosphate synthase (EC 4.1.1.48). Genes: trpC (SAMN05660976_02181, A0A1H7NVK7)
  1-(2-carboxyphenylamino)-1-deoxy-D-ribulose 5-phosphate + H(+) = (1S,2R)-1-C-(indol-3-yl)glycerol 3-phosphate + CO2 + H2O [RHEA:23476]
Step 5 of 5: tryptophan synthase (EC 4.2.1.20). Genes: trpA (SAMN05660976_02183, A0A1H7NVS1), trpB (SAMN05660976_02182, A0A1H7NX31), trpB (SAMN05660976_07097, A0A1H8ESV7), trpA (SAMN05660976_07098, A0A1H8ETH0), trpB (SAMN05660976_07608, A0A1H8GQU2)
  (1S,2R)-1-C-(indol-3-yl)glycerol 3-phosphate + L-serine = D-glyceraldehyde 3-phosphate + L-tryptophan + H2O [RHEA:10532]

Pathway: L-tryptophan biosynthesis (amino-acid biosynthesis) in Nonomuraea pusilla.
